L-arginine degradation via AST pathway in Marinobacter mobilis

Class: Amino-acid degradation. Proteins placed by automatic annotation (unreviewed entries).

Sub-pathway: L-glutamate and succinate from L-arginine
Step 2 of 5: N-succinylarginine dihydrolase (EC 3.5.3.23). Genes: astB (SAMN04487960_101306, A0A1H2QRU0)
  N(2)-succinyl-L-arginine + 2 H2O + 2 H(+) = N(2)-succinyl-L-ornithine + 2 NH4(+) + CO2 [RHEA:19533]
Step 4 of 5: succinylglutamate-semialdehyde dehydrogenase (EC 1.2.1.71). Genes: astD (SAMN04487960_101305, A0A1H2QQV0)
  N-succinyl-L-glutamate 5-semialdehyde + NAD(+) + H2O = N-succinyl-L-glutamate + NADH + 2 H(+) [RHEA:10812]
Step 5 of 5: succinylglutamate desuccinylase (EC 3.5.1.96). Genes: astE (SAMN04487960_101310, A0A1H2QTK7)
  N-succinyl-L-glutamate + H2O = L-glutamate + succinate [RHEA:15169]
